One subsystem of ecModel (Yeast-Species-GEMs, ec_Eremothecium_sinecaudum_GEM), a genome-scale metabolic model of Eremothecium sinecaudum: 113 reactions and 16 genes.

1. acetyl-CoA C-acyltransferase (palmitoyl-CoA), EC 2.3.1.16
   3-oxooctadecanoyl-CoA + CoA => acetyl-CoA + palmitoyl-CoA  (peroxisome)
   Genes: POT1

2. carnitine O-acetyltransferase, EC 2.3.1.7
   (R)-carnitine + acetyl-CoA => CoA + O-acetylcarnitine  (peroxisome)
   Genes: CAT2

3. acyl-CoA oxidase (hexadecanoyl-CoA), EC 1.3.3.6
   oxygen + palmitoyl-CoA => hexadec-2-enoyl-CoA + hydrogen peroxide  (peroxisome)
   Genes: POX1

4. fatty-acid--CoA ligase (hexadecanoate) (reversible), EC 6.2.1.3
   AMP + diphosphate + palmitoyl-CoA => ATP + CoA + palmitate  (peroxisome)
   Genes: FAA2

5. fatty-acid--CoA ligase (hexadecanoate), EC 6.2.1.3
   ATP + CoA + palmitate => AMP + diphosphate + palmitoyl-CoA  (peroxisome)
   Genes: FAA2

6. acetyl-CoA C-acyltransferase (tetracosanoyl-CoA), EC 2.3.1.16
   3-oxohexacosanoyl-CoA + CoA => acetyl-CoA + tetracosanoyl-CoA  (peroxisome)
   Genes: POT1

7. acyl-CoA oxidase (tetracosanoyl-CoA), EC 1.3.3.6
   oxygen + tetracosanoyl-CoA => hydrogen peroxide + trans-tetracos-2-enoyl-CoA  (peroxisome)
   Genes: POX1

8. acetyl-CoA C-acyltransferase (myristoyl-CoA), EC 2.3.1.16
   3-oxopalmitoyl-CoA + CoA => acetyl-CoA + myristoyl-CoA  (peroxisome)
   Genes: POT1

9. acyl-CoA oxidase (tetradecanoyl-CoA), EC 1.3.3.6
   myristoyl-CoA + oxygen => hydrogen peroxide + trans-tetradec-2-enoyl-CoA  (peroxisome)
   Genes: POX1

10. fatty-acid--CoA ligase (tetradecanoate) (reversible), EC 6.2.1.3
   AMP + diphosphate + myristoyl-CoA => ATP + CoA + myristate  (peroxisome)
   Genes: FAA2

11. fatty-acid--CoA ligase (tetradecanoate), EC 6.2.1.3
   ATP + CoA + myristate => AMP + diphosphate + myristoyl-CoA  (peroxisome)
   Genes: FAA2

12. acetyl-CoA C-acyltransferase (lauroyl-CoA), EC 2.3.1.16
   3-oxotetradecanoyl-CoA + CoA => acetyl-CoA + lauroyl-CoA  (peroxisome)
   Genes: POT1

13. acyl-CoA oxidase (dodecanoyl-CoA), EC 1.3.3.6
   lauroyl-CoA + oxygen => hydrogen peroxide + trans-dodec-2-enoyl-CoA  (peroxisome)
   Genes: POX1

14. fatty-acid--CoA ligase (dodecanoate) (reversible), EC 6.2.1.3
   AMP + diphosphate + lauroyl-CoA => ATP + CoA + laurate  (peroxisome)
   Genes: FAA2

15. fatty-acid--CoA ligase (dodecanoate), EC 6.2.1.3
   ATP + CoA + laurate => AMP + diphosphate + lauroyl-CoA  (peroxisome)
   Genes: FAA2

16. acetyl-CoA C-acyltransferase (octanoyl-CoA), EC 2.3.1.16
   3-oxodecanoyl-CoA + CoA => acetyl-CoA + octanoyl-CoA  (peroxisome)
   Genes: POT1

17. acyl-CoA oxidase (octanoyl-CoA), EC 1.3.3.6
   octanoyl-CoA + oxygen => hydrogen peroxide + trans-oct-2-enoyl-CoA  (peroxisome)
   Genes: POX1

18. fatty-acid--CoA ligase (octanoate) (reversible), EC 6.2.1.3
   AMP + diphosphate + octanoyl-CoA => ATP + CoA + octanoate  (peroxisome)
   Genes: FAA2

19. fatty-acid--CoA ligase (octanoate), EC 6.2.1.3
   ATP + CoA + octanoate => AMP + diphosphate + octanoyl-CoA  (peroxisome)
   Genes: FAA2

20. acetyl-CoA C-acyltransferase (decanoyl-CoA), EC 2.3.1.16
   3-oxolauroyl-CoA + CoA => acetyl-CoA + decanoyl-CoA  (peroxisome)
   Genes: POT1

21. acyl-CoA oxidase (decanoyl-CoA), EC 1.3.3.6
   decanoyl-CoA + oxygen => hydrogen peroxide + trans-dec-2-enoyl-CoA  (peroxisome)
   Genes: POX1

22. fatty-acid--CoA ligase (decanoate) (reversible), EC 6.2.1.3
   AMP + decanoyl-CoA + diphosphate => ATP + CoA + decanoate  (peroxisome)
   Genes: FAA2

23. fatty-acid--CoA ligase (decanoate), EC 6.2.1.3
   ATP + CoA + decanoate => AMP + decanoyl-CoA + diphosphate  (peroxisome)
   Genes: FAA2

24. carnitine O-acetyltransferase, EC 2.3.1.7
   CoA + O-acetylcarnitine => (R)-carnitine + acetyl-CoA  (mitochondrion)
   Genes: CAT2

25. acetyl-CoA C-acyltransferase (acetyl-CoA), EC 2.3.1.16
   CoA + acetoacetyl-CoA => 2 acetyl-CoA  (peroxisome)
   Genes: POT1

26. acetyl-CoA C-acyltransferase (butanoyl-CoA), EC 2.3.1.16
   CoA + 3-oxohexanoyl-CoA => acetyl-CoA + butanoyl-CoA  (peroxisome)
   Genes: POT1

27. acyl-CoA oxidase (butanoyl-CoA), EC 1.3.3.6
   oxygen + butanoyl-CoA => hydrogen peroxide + but-2-enoyl-CoA  (peroxisome)
   Genes: POX1

28. acetyl-CoA C-acyltransferase (hexanoyl-CoA), EC 2.3.1.16
   CoA + 3-oxooctanoyl-CoA => acetyl-CoA + hexanoyl-CoA  (peroxisome)
   Genes: POT1

29. acyl-CoA oxidase (hexanoyl-CoA), EC 1.3.3.6
   oxygen + hexanoyl-CoA => hydrogen peroxide + trans-hex-2-enoyl-CoA  (peroxisome)
   Genes: POX1

30. acetyl-CoA C-acyltransferase (stearoyl-CoA), EC 2.3.1.16
   CoA + 3-oxoicosanoyl-CoA => acetyl-CoA + stearoyl-CoA  (peroxisome)
   Genes: POT1

31. acyl-CoA oxidase (octadecanoyl-CoA), EC 1.3.3.6
   oxygen + stearoyl-CoA => hydrogen peroxide + trans-octadec-2-enoyl-CoA  (peroxisome)
   Genes: POX1

32. fatty-acid--CoA ligase (octadecanoate), peroxisome (reversible), EC 6.2.1.3
   AMP + diphosphate + stearoyl-CoA => ATP + CoA + stearate  (peroxisome)
   Genes: FAA2

33. fatty-acid--CoA ligase (octadecanoate), peroxisome, EC 6.2.1.3
   ATP + CoA + stearate => AMP + diphosphate + stearoyl-CoA  (peroxisome)
   Genes: FAA2

34. acetyl-CoA C-acyltransferase (icosanoyl-CoA), EC 2.3.1.16
   CoA + 3-oxodocosanoyl-CoA => acetyl-CoA + icosanoyl-CoA  (peroxisome)
   Genes: POT1

35. acyl-CoA oxidase (icosanoyl-CoA), EC 1.3.3.6
   oxygen + icosanoyl-CoA => hydrogen peroxide + trans-icos-2-enoyl-CoA  (peroxisome)
   Genes: POX1

36. acetyl-CoA C-acyltransferase (docosanoyl-CoA), EC 2.3.1.16
   CoA + 3-oxotetracosanoyl-CoA => acetyl-CoA + docosanoyl-CoA  (peroxisome)
   Genes: POT1

37. acyl-CoA oxidase (docosanoyl-CoA), EC 1.3.3.6
   oxygen + docosanoyl-CoA => hydrogen peroxide + trans-docos-2-enoyl-CoA  (peroxisome)
   Genes: POX1

38. acetyl-CoA C-acyltransferase (cis-tetradec-7-enoyl-CoA), EC 2.3.1.16
   CoA + 3-oxo-cis-hexadec-9-enoyl-CoA => acetyl-CoA + cis-tetradec-7-enoyl-CoA  (peroxisome)
   Genes: POT1

39. acyl-CoA oxidase (cis-tetradec-7-enoyl-CoA), EC 1.3.3.6
   oxygen + cis-tetradec-7-enoyl-CoA => hydrogen peroxide + trans-2,cis-7-tetradecadienoyl-CoA  (peroxisome)
   Genes: POX1

40. acetyl-CoA C-acyltransferase (cis-dodec-5-enoyl-CoA), EC 2.3.1.16
   CoA + 3-oxo-cis-tetradec-7-enoyl-CoA => acetyl-CoA + cis-dodec-5-enoyl-CoA  (peroxisome)
   Genes: POT1

41. acyl-CoA oxidase (cis-dodec-5-enoyl-CoA), EC 1.3.3.6
   oxygen + cis-dodec-5-enoyl-CoA => hydrogen peroxide + trans-2,cis-5-dodecadienoyl-CoA  (peroxisome)
   Genes: POX1

42. delta3,delta2-enoyl-CoA isomerase (trans-2,cis-5-dodecadienoyl-CoA), EC 5.3.3.8
   trans-2,cis-5-dodecadienoyl-CoA => trans-3,cis-5-dodecadienoyl-CoA  (peroxisome)
   Genes: ECI1

43. acetyl-CoA C-acyltransferase (cis-dec-3-enoyl-CoA), EC 2.3.1.16
   CoA + 3-oxo-cis-dodec-5-enoyl-CoA => acetyl-CoA + cis-dec-3-enoyl-CoA  (peroxisome)
   Genes: POT1

44. delta3,delta2-enoyl-CoA isomerase (cis-dec-3-enoyl-CoA), EC 5.3.3.8
   cis-dec-3-enoyl-CoA => trans-dec-2-enoyl-CoA  (peroxisome)
   Genes: ECI1

45. acetyl-CoA C-acyltransferase (cis-hexadec-7-enoyl-CoA), EC 2.3.1.16
   CoA + 3-oxo-cis-octadec-9-enoyl-CoA => acetyl-CoA + cis-hexadec-7-enoyl-CoA  (peroxisome)
   Genes: POT1

46. acyl-CoA oxidase (cis-hexadec-7-enoyl-CoA), EC 1.3.3.6
   oxygen + cis-hexadec-7-enoyl-CoA => hydrogen peroxide + trans-2,cis-7-hexadecadienoyl-CoA  (peroxisome)
   Genes: POX1

47. acetyl-CoA C-acyltransferase (cis-tetradec-5-enoyl-CoA), EC 2.3.1.16
   CoA + 3-oxo-cis-hexadec-7-enoyl-CoA => acetyl-CoA + cis-tetradec-5-enoyl-CoA  (peroxisome)
   Genes: POT1

48. acyl-CoA oxidase (cis-tetradec-5-enoyl-CoA), EC 1.3.3.6
   oxygen + cis-tetradec-5-enoyl-CoA => hydrogen peroxide + trans-2,cis-5-tetradecadienoyl-CoA  (peroxisome)
   Genes: POX1

49. delta3,delta2-enoyl-CoA isomerase (trans-2,cis-5-tetradecadienoyl-CoA), EC 5.3.3.8
   trans-2,cis-5-tetradecadienoyl-CoA => trans-3,cis-5-tetradecadienoyl-CoA  (peroxisome)
   Genes: ECI1

50. acetyl-CoA C-acyltransferase (cis-dodec-3-enoyl-CoA), EC 2.3.1.16
   CoA + 3-oxo-cis-tetradec-5-enoyl-CoA => acetyl-CoA + cis-dodec-3-enoyl-CoA  (peroxisome)
   Genes: POT1

51. delta3,delta2-enoyl-CoA isomerase (cis-dodec-3-enoyl-CoA), EC 5.3.3.8
   cis-dodec-3-enoyl-CoA => trans-dodec-2-enoyl-CoA  (peroxisome)
   Genes: ECI1

52. 2,4-dienoyl-CoA reductase (trans-2,trans-4-dodecadienoyl-CoA), EC 1.3.1.34
   H+ + NADPH + trans-2,trans-4-dodecadienoyl-CoA => NADP(+) + trans-dodec-3-enoyl-CoA  (peroxisome)
   Genes: SPS19

53. isocitrate dehydrogenase (NADP+), peroxisomal, EC 1.1.1.42
   isocitrate + NADP(+) => 2-oxoglutarate + CO2 + NADPH  (peroxisome)
   Genes: IDP3

54. delta3,delta2-enoyl-CoA isomerase (trans-dodec-3-enoyl-CoA), EC 5.3.3.8
   trans-dodec-3-enoyl-CoA => trans-dodec-2-enoyl-CoA  (peroxisome)
   Genes: ECI1

55. 2,4-dienoyl-CoA reductase (trans-2,trans-4-tetradecadienoyl-CoA), EC 1.3.1.34
   H+ + NADPH + trans-2,trans-4-tetradecadienoyl-CoA => NADP(+) + trans-tetradec-3-enoyl-CoA  (peroxisome)
   Genes: SPS19

56. delta3,delta2-enoyl-CoA isomerase (trans-tetradec-3-enoyl-CoA), EC 5.3.3.8
   trans-tetradec-3-enoyl-CoA => trans-tetradec-2-enoyl-CoA  (peroxisome)
   Genes: ECI1

57. fatty acyl-CoA transport via ABC system (C12:0)
   ATP [cytoplasm] + H2O [cytoplasm] + lauroyl-CoA [cytoplasm] => ADP [cytoplasm] + H+ [cytoplasm] + lauroyl-CoA [peroxisome] + phosphate [cytoplasm]
   Genes: PXA2 and PXA1

58. fatty acyl-CoA transport via ABC system (C14:0)
   ATP [cytoplasm] + H2O [cytoplasm] + myristoyl-CoA [cytoplasm] => ADP [cytoplasm] + H+ [cytoplasm] + myristoyl-CoA [peroxisome] + phosphate [cytoplasm]
   Genes: PXA2 and PXA1

59. fatty acyl-CoA transport via ABC system (C16:0)
   ATP [cytoplasm] + H2O [cytoplasm] + palmitoyl-CoA [cytoplasm] => ADP [cytoplasm] + H+ [cytoplasm] + palmitoyl-CoA [peroxisome] + phosphate [cytoplasm]
   Genes: PXA2 and PXA1

60. fatty acyl-CoA transport via ABC system (C16:1)
   ATP [cytoplasm] + H2O [cytoplasm] + palmitoleoyl-CoA(4-) [cytoplasm] => ADP [cytoplasm] + H+ [cytoplasm] + phosphate [cytoplasm] + palmitoleoyl-CoA(4-) [peroxisome]
   Genes: PXA2 and PXA1

61. acyl-CoA oxidase (palmitoleoyl-CoA), EC 1.3.3.6
   oxygen + palmitoleoyl-CoA(4-) => hydrogen peroxide + trans-2,cis-9-hexadecadienoyl-CoA  (peroxisome)
   Genes: POX1

62. fatty-acid--CoA ligase (hexadecenoate), peroxisome (reversible), EC 6.2.1.3
   AMP + diphosphate + palmitoleoyl-CoA(4-) => ATP + CoA + palmitoleate  (peroxisome)
   Genes: FAA2

63. fatty-acid--CoA ligase (hexadecenoate), peroxisome, EC 6.2.1.3
   ATP + CoA + palmitoleate => AMP + diphosphate + palmitoleoyl-CoA(4-)  (peroxisome)
   Genes: FAA2

64. fatty acyl-CoA transport via ABC system (C18:0)
   ATP [cytoplasm] + H2O [cytoplasm] + stearoyl-CoA [cytoplasm] => ADP [cytoplasm] + H+ [cytoplasm] + phosphate [cytoplasm] + stearoyl-CoA [peroxisome]
   Genes: PXA2 and PXA1

65. fatty acyl-CoA transport via ABC system (C18:1)
   ATP [cytoplasm] + H2O [cytoplasm] + oleoyl-CoA [cytoplasm] => ADP [cytoplasm] + H+ [cytoplasm] + oleoyl-CoA [peroxisome] + phosphate [cytoplasm]
   Genes: PXA2 and PXA1

66. acyl-CoA oxidase (oleoyl-CoA), EC 1.3.3.6
   oleoyl-CoA + oxygen => hydrogen peroxide + trans-2,cis-9-octadecadienoyl-CoA  (peroxisome)
   Genes: POX1

67. fatty-acid--CoA ligase (octadecenoate), peroxisome (reversible), EC 6.2.1.3
   AMP + diphosphate + oleoyl-CoA => ATP + CoA + oleate  (peroxisome)
   Genes: FAA2

68. fatty-acid--CoA ligase (octadecenoate), peroxisome, EC 6.2.1.3
   ATP + CoA + oleate => AMP + diphosphate + oleoyl-CoA  (peroxisome)
   Genes: FAA2

69. fatty acyl-CoA transport via ABC system (C20:0)
   ATP [cytoplasm] + H2O [cytoplasm] + icosanoyl-CoA [cytoplasm] => ADP [cytoplasm] + H+ [cytoplasm] + phosphate [cytoplasm] + icosanoyl-CoA [peroxisome]
   Genes: PXA2 and PXA1

70. fatty acyl-CoA transport via ABC system (C22:0)
   ATP [cytoplasm] + H2O [cytoplasm] + docosanoyl-CoA [cytoplasm] => ADP [cytoplasm] + H+ [cytoplasm] + phosphate [cytoplasm] + docosanoyl-CoA [peroxisome]
   Genes: PXA2 and PXA1

71. fatty acyl-CoA transport via ABC system (C24:0)
   ATP [cytoplasm] + H2O [cytoplasm] + tetracosanoyl-CoA [cytoplasm] => ADP [cytoplasm] + H+ [cytoplasm] + phosphate [cytoplasm] + tetracosanoyl-CoA [peroxisome]
   Genes: PXA2 and PXA1

72. fatty acyl-CoA transport via ABC system (C26:0)
   ATP [cytoplasm] + H2O [cytoplasm] + hexacosanoyl-CoA [cytoplasm] => ADP [cytoplasm] + H+ [cytoplasm] + hexacosanoyl-CoA [peroxisome] + phosphate [cytoplasm]
   Genes: PXA2 and PXA1

73. acyl-CoA oxidase (hexacosanoyl-CoA), EC 1.3.3.6
   hexacosanoyl-CoA + oxygen => hydrogen peroxide + trans-hexacos-2-enoyl-CoA  (peroxisome)
   Genes: POX1

74. catalase (No1)
   2 hydrogen peroxide [peroxisome] + 3.268e-10 prot_A0A0X8HW29 [cytoplasm] => 2 H2O [peroxisome] + oxygen [peroxisome]
   Genes: CTA1

75. mevalonate kinase (atp) (No1)
   (R)-mevalonate + ATP + 1.2684e-05 prot_A0A120K0R0 => (R)-5-phosphomevalonic acid + ADP + H+  (cytoplasm)
   Genes: ERG12

76. mevalonate kinase (ctp) (No1)
   (R)-mevalonate + CTP + 1.2684e-05 prot_A0A120K0R0 => (R)-5-phosphomevalonic acid + CDP + H+  (cytoplasm)
   Genes: ERG12

77. mevalonate kinase (gtp) (No1)
   (R)-mevalonate + GTP + 1.2684e-05 prot_A0A120K0R0 => (R)-5-phosphomevalonic acid + GDP + H+  (cytoplasm)
   Genes: ERG12

78. mevalonate kinase (UTP) (No1)
   (R)-mevalonate + UTP + 1.2684e-05 prot_A0A120K0R0 => (R)-5-phosphomevalonic acid + H+ + UDP  (cytoplasm)
   Genes: ERG12

79. isocitrate dehydrogenase (No1)
   isocitrate [mitochondrion] + NADP(+) [mitochondrion] + 4.7646e-06 prot_A0A0X8HRE4 [cytoplasm] => 2-oxoglutarate [mitochondrion] + CO2 [mitochondrion] + NADPH [mitochondrion]
   Genes: IDP1

80. isocitrate dehydrogenase (NADP), EC 1.1.1.42
   isocitrate + NADP(+) => 2-oxoglutarate + CO2 + NADPH  (cytoplasm)
   Genes: IDP2

81. isocitrate dehydrogenase (NADP) (reversible), EC 1.1.1.42
   2-oxoglutarate + CO2 + NADPH => isocitrate + NADP(+)  (cytoplasm)
   Genes: IDP2

82. fatty-acid--CoA ligase (dodecanoate), ER membrane, EC 6.2.1.3
   CoA + ATP + laurate => lauroyl-CoA + AMP + diphosphate  (endoplasmic reticulum membrane)
   Genes: AW171_hschr2408

83. fatty-acid--CoA ligase (dodecanoate), ER membrane (reversible), EC 6.2.1.3
   lauroyl-CoA + AMP + diphosphate => CoA + ATP + laurate  (endoplasmic reticulum membrane)
   Genes: AW171_hschr2408

84. fatty-acid--CoA ligase (tetradecanoate), ER membrane, EC 6.2.1.3
   CoA + ATP + myristate => myristoyl-CoA + AMP + diphosphate  (endoplasmic reticulum membrane)
   Genes: FAA4 or AW171_hschr2408

85. fatty-acid--CoA ligase (tetradecanoate), ER membrane (reversible), EC 6.2.1.3
   myristoyl-CoA + AMP + diphosphate => CoA + ATP + myristate  (endoplasmic reticulum membrane)
   Genes: FAA4 or AW171_hschr2408

86. fatty-acid--CoA ligase (hexadecanoate), ER membrane, EC 6.2.1.3
   CoA + ATP + palmitate => palmitoyl-CoA + AMP + diphosphate  (endoplasmic reticulum membrane)
   Genes: FAA4 or AW171_hschr2408

87. fatty-acid--CoA ligase (hexadecanoate), ER membrane (reversible), EC 6.2.1.3
   palmitoyl-CoA + AMP + diphosphate => CoA + ATP + palmitate  (endoplasmic reticulum membrane)
   Genes: FAA4 or AW171_hschr2408

88. fatty-acid--CoA ligase (hexadecenoate), ER membrane, EC 6.2.1.3
   CoA + ATP + palmitoleate => palmitoleoyl-CoA(4-) + AMP + diphosphate  (endoplasmic reticulum membrane)
   Genes: FAA4 or AW171_hschr2408

89. fatty-acid--CoA ligase (hexadecenoate), ER membrane (reversible), EC 6.2.1.3
   palmitoleoyl-CoA(4-) + AMP + diphosphate => CoA + ATP + palmitoleate  (endoplasmic reticulum membrane)
   Genes: FAA4 or AW171_hschr2408

90. fatty-acid--CoA ligase (octadecanoate), ER membrane, EC 6.2.1.3
   CoA + ATP + stearate => stearoyl-CoA + AMP + diphosphate  (endoplasmic reticulum membrane)
   Genes: FAA4 or AW171_hschr2408

91. fatty-acid--CoA ligase (octadecanoate), ER membrane (reversible), EC 6.2.1.3
   stearoyl-CoA + AMP + diphosphate => CoA + ATP + stearate  (endoplasmic reticulum membrane)
   Genes: FAA4 or AW171_hschr2408

92. fatty-acid--CoA ligase (octadecenoate), ER membrane, EC 6.2.1.3
   CoA + ATP + oleate => oleoyl-CoA + AMP + diphosphate  (endoplasmic reticulum membrane)
   Genes: FAA4 or AW171_hschr2408

93. fatty-acid--CoA ligase (octadecenoate), ER membrane (reversible), EC 6.2.1.3
   oleoyl-CoA + AMP + diphosphate => CoA + ATP + oleate  (endoplasmic reticulum membrane)
   Genes: FAA4 or AW171_hschr2408

94. fatty-acid--CoA ligase (dodecanoate), lipid particle, EC 6.2.1.3
   CoA + ATP + laurate => diphosphate + AMP + lauroyl-CoA  (lipid particle)
   Genes: AW171_hschr2408

95. fatty-acid--CoA ligase (dodecanoate), lipid particle (reversible), EC 6.2.1.3
   diphosphate + AMP + lauroyl-CoA => CoA + ATP + laurate  (lipid particle)
   Genes: AW171_hschr2408

96. fatty-acid--CoA ligase (tetradecanoate), lipid particle, EC 6.2.1.3
   CoA + ATP + myristate => diphosphate + AMP + myristoyl-CoA  (lipid particle)
   Genes: FAA4 or AW171_hschr2408

97. fatty-acid--CoA ligase (tetradecanoate), lipid particle (reversible), EC 6.2.1.3
   diphosphate + AMP + myristoyl-CoA => CoA + ATP + myristate  (lipid particle)
   Genes: FAA4 or AW171_hschr2408

98. fatty-acid--CoA ligase (hexadecanoate), lipid particle, EC 6.2.1.3
   CoA + ATP + palmitate => diphosphate + AMP + palmitoyl-CoA  (lipid particle)
   Genes: FAA4 or AW171_hschr2408

99. fatty-acid--CoA ligase (hexadecanoate), lipid particle (reversible), EC 6.2.1.3
   diphosphate + AMP + palmitoyl-CoA => CoA + ATP + palmitate  (lipid particle)
   Genes: FAA4 or AW171_hschr2408

100. fatty-acid--CoA ligase (hexadecenoate), lipid particle, EC 6.2.1.3
   CoA + ATP + palmitoleate => diphosphate + AMP + palmitoleoyl-CoA(4-)  (lipid particle)
   Genes: FAA4 or AW171_hschr2408

101. fatty-acid--CoA ligase (hexadecenoate), lipid particle (reversible), EC 6.2.1.3
   diphosphate + AMP + palmitoleoyl-CoA(4-) => CoA + ATP + palmitoleate  (lipid particle)
   Genes: FAA4 or AW171_hschr2408

102. fatty-acid--CoA ligase (octadecanoate), lipid particle, EC 6.2.1.3
   CoA + ATP + stearate => diphosphate + AMP + stearoyl-CoA  (lipid particle)
   Genes: FAA4 or AW171_hschr2408

103. fatty-acid--CoA ligase (octadecanoate), lipid particle (reversible), EC 6.2.1.3
   diphosphate + AMP + stearoyl-CoA => CoA + ATP + stearate  (lipid particle)
   Genes: FAA4 or AW171_hschr2408

104. fatty-acid--CoA ligase (octadecenoate), lipid particle, EC 6.2.1.3
   CoA + ATP + oleate => diphosphate + AMP + oleoyl-CoA  (lipid particle)
   Genes: FAA4 or AW171_hschr2408

105. fatty-acid--CoA ligase (octadecenoate), lipid particle (reversible), EC 6.2.1.3
   diphosphate + AMP + oleoyl-CoA => CoA + ATP + oleate  (lipid particle)
   Genes: FAA4 or AW171_hschr2408

106. fatty-acid--CoA ligase (arachidate), cell envelope, EC 6.2.1.3
   ATP + CoA + arachidate => AMP + diphosphate + icosanoyl-CoA  (cell envelope)
   Genes: FAA3

107. fatty-acid--CoA ligase (arachidate), cell envelope (reversible), EC 6.2.1.3
   AMP + diphosphate + icosanoyl-CoA => ATP + CoA + arachidate  (cell envelope)
   Genes: FAA3

108. fatty-acid--CoA ligase (behenate), cell envelope, EC 6.2.1.3
   ATP + CoA + behenate => AMP + diphosphate + docosanoyl-CoA  (cell envelope)
   Genes: FAA3

109. fatty-acid--CoA ligase (behenate), cell envelope (reversible), EC 6.2.1.3
   AMP + diphosphate + docosanoyl-CoA => ATP + CoA + behenate  (cell envelope)
   Genes: FAA3

110. fatty-acid--CoA ligase (lignoceric acid), cell envelope, EC 6.2.1.3
   ATP + CoA + lignoceric acid => AMP + diphosphate + tetracosanoyl-CoA  (cell envelope)
   Genes: FAA3

111. fatty-acid--CoA ligase (lignoceric acid), cell envelope (reversible), EC 6.2.1.3
   AMP + diphosphate + tetracosanoyl-CoA => ATP + CoA + lignoceric acid  (cell envelope)
   Genes: FAA3

112. fatty-acid--CoA ligase (cerotic acid), cell envelope, EC 6.2.1.3
   ATP + CoA + cerotic acid => AMP + diphosphate + hexacosanoyl-CoA  (cell envelope)
   Genes: FAA3

113. fatty-acid--CoA ligase (cerotic acid), cell envelope (reversible), EC 6.2.1.3
   AMP + diphosphate + hexacosanoyl-CoA => ATP + CoA + cerotic acid  (cell envelope)
   Genes: FAA3

Genes: POT1, POX1, CAT2, FAA2, IDP2, IDP3, AW171_hschr2408, FAA4, FAA3, ECI1, SPS19, PXA2, PXA1, CTA1, ERG12, IDP1

Subsystem: Peroxisome